TRNA-queuosine biosynthesis in Methylobacterium oryzihabitans

Class: tRNA modification. Proteins placed by automatic annotation (unreviewed entries).

Member: preQ1 synthase (EC 1.7.1.13). Genes: queF (EOE48_12710, A0A3S2VUD9)
  7-aminomethyl-7-carbaguanine + 2 NADP(+) = 7-cyano-7-carbaguanine + 2 NADPH + 3 H(+) [RHEA:13409]
Member: tRNA-guanosine(34) preQ1 transglycosylase (EC 2.4.2.29). Genes: tgt (EOE48_02290, A0A437PIN0)
  7-aminomethyl-7-carbaguanine + guanosine(34) in tRNA = 7-aminomethyl-7-carbaguanosine(34) in tRNA + guanine [RHEA:24104]
Member: S-adenosylmethionine:tRNA ribosyltransferase-isomerase (EC 2.4.99.17). Genes: queA (EOE48_02295, A0A437PI12)
  7-aminomethyl-7-carbaguanosine(34) in tRNA + S-adenosyl-L-methionine = epoxyqueuosine(34) in tRNA + adenine + L-methionine + 2 H(+) [RHEA:32155]
Member: epoxyqueuosine reductase (EC 1.17.99.6). Genes: queG (EOE48_02165, A0A3S2YY52)
  epoxyqueuosine(34) in tRNA + AH2 = queuosine(34) in tRNA + A + H2O [RHEA:32159]
